1,4-dihydroxy-2-naphthoate biosynthesis in Corynebacterium sanguinis

Class: Quinol/quinone metabolism. Proteins placed by automatic annotation (unreviewed entries).

Sub-pathway: 1,4-dihydroxy-2-naphthoate from chorismate
Step 2 of 7: 2-succinyl-5-enolpyruvyl-6-hydroxy-3-cyclohexene-1-carboxylic-acid synthase (EC 2.2.1.9). Genes: menD (H0H28_07660, A0A6C1TY52)
  isochorismate + 2-oxoglutarate + H(+) = 5-enolpyruvoyl-6-hydroxy-2-succinyl-cyclohex-3-ene-1-carboxylate + CO2 [RHEA:25593]
Step 4 of 7: o-succinylbenzoate synthase (EC 4.2.1.113). Genes: menC (H0H28_07645, A0A838WTW1)
  (1R,6R)-6-hydroxy-2-succinyl-cyclohexa-2,4-diene-1-carboxylate = 2-succinylbenzoate + H2O [RHEA:10196]
Step 6 of 7: 1,4-dihydroxy-2-naphthoyl-CoA synthase (EC 4.1.3.36). Genes: menB (H0H28_07640, A0A6C1TZ13)
  2-succinylbenzoyl-CoA + H(+) = 1,4-dihydroxy-2-naphthoyl-CoA + H2O [RHEA:26562]
